Organism: Mangrovibacter plantisponsor. Proteins placed by automatic annotation (unreviewed entries).

Sub-pathway: CMP-3-deoxy-D-manno-octulosonate from 3-deoxy-D-manno-octulosonate and CTP
Step 1 of 1: 3-deoxy-manno-octulosonate cytidylyltransferase (EC 2.7.7.38). Genes: kdsB (DES37_104286, A0A317Q443)
  3-deoxy-alpha-D-manno-oct-2-ulosonate + CTP = CMP-3-deoxy-beta-D-manno-octulosonate + diphosphate [RHEA:23448]

Pathway: CMP-3-deoxy-D-manno-octulosonate biosynthesis (nucleotide-sugar biosynthesis) in Mangrovibacter plantisponsor.
